GMP biosynthesis in Selenihalanaerobacter shriftii

Class: Purine metabolism. Proteins placed by automatic annotation (unreviewed entries).

Sub-pathway: GMP from XMP (L-Gln route)
Step 1 of 1: GMP synthase (glutamine-hydrolyzing) (EC 6.3.5.2). Genes: guaA (SAMN02745118_00453, A0A1T4JVJ2)
  XMP + L-glutamine + ATP + H2O = GMP + L-glutamate + AMP + diphosphate + 2 H(+) [RHEA:11680]
